One subsystem of EMBL GEMs Pseudonocardia dioxanivorans CB1190, a genome-scale metabolic model of Pseudonocardia dioxanivorans CB1190: 4 reactions and 7 genes.
The model file names no subsystems; reactions are grouped by the subsystem or pathway that their identifiers have in BiGG, VMH, KEGG or MetaCyc, so a group may be only a fragment of its pathway.

- Betaine aldehyde + H2O + NAD+ -> Glycine betaine + 2 H+ + NADH in the cytosol. Betaine-aldehyde dehydrogenase (EC 1.2.1.8), encoded by WP_013675100.1.
- Glycine + H+ + Lipoylprotein -> CO2 + S Aminomethyldihydrolipoylprotein in the cytosol. Glycine-cleavage complex (EC 1.4.4.2), encoded by WP_013675280.1.
- 2-Oxobutanoate + CoA + NAD+ -> CO2 + NADH + Propanoyl-CoA in the cytosol. 2-Oxobutanoate dehydrogenase, cytosolic, encoded by WP_013674231.1 and WP_013675199.1 and WP_013676630.1 and WP_083845163.1.
- L-Serine -> H+ + Pyruvate + Ammonia in the cytosol. SER AL (EC 4.3.1.19), encoded by WP_013678218.1.

Genes: WP_013675100.1, WP_013675280.1, WP_013674231.1, WP_013675199.1, WP_013676630.1, WP_083845163.1, WP_013678218.1

Subsystem: Glycine, serine and threonine metabolism